AGORA2 Streptococcus australis ATCC 700641: Pentose and glucuronate interconversions
Organism: Streptococcus australis ATCC 700641
8 reactions and 8 genes.

1. L-arabinitol:NADP oxidoreductase (ABTOXy), EC 1.1.1.21
   L-arabinitol + NADP+ ⇌ L-arabinose + H+ + NADPH  (cytosol)
   Genes: g.3629.peg.487

2. L-arabinose isomerase (ARAI), EC 5.3.1.4
   L-arabinose ⇌ L-Ribulose  (cytosol)
   Genes: g.3629.peg.1355

3. D ribose aldose ketose isomerase (DRIBI)
   D-ribose ⇌ D-ribulose  (cytosol)
   Genes: g.3629.peg.1646

4. Lacaldehyde reductase (R-propane-1,2-diol forming), NADPH (LCARRy), EC 1.1.1.21
   H+ + (R)-lactaldehyde + NADPH ⇌ (R)-propane-1,2-diol + NADP+  (cytosol)
   Genes: g.3629.peg.1029

5. ATP:D-ribulose-5-phosphate 1-phosphotransferase (PRKIN), EC 2.7.1.19
   ATP + D-ribulose 5-phosphate(2-) ⇌ ADP + H+ + D-Ribulose 1,5-bisphosphate  (cytosol)
   Genes: g.3629.peg.841

6. L-ribulose-5-phosphate 3-epimerase (RB5PE), EC 5.1.3.22, 5.-.-.-
   L-Ribulose 5-phosphate ⇌ L-Xylulose 5-phosphate  (cytosol)
   Genes: 888833.3.1798_38.peg

7. Rhamnulose-1-phosphate aldolase (xylulose-1-phosphate) (RMPA2), EC 4.1.2.19
   L-Xylulose 1-phosphate → Dihydroxyacetone phosphate + glycolaldehyde  (cytosol)
   Genes: g.3629.peg.1675

8. xylose isomerase (XYLI1), EC 5.3.1.5
   aldehydo-D-xylose ⇌ D-xylulose  (cytosol)
   Genes: g.3629.peg.995